Organism: Anaerocolumna jejuensis DSM 15929. Proteins placed by automatic annotation (unreviewed entries).

Sub-pathway: phosphatidylglycerol from CDP-diacylglycerol
Step 1 of 2: CDP-diacylglycerol--glycerol-3-phosphate 1-phosphatidyltransferase (EC 2.7.8.5). Genes: SAMN02745136_00321 (A0A1M6K4L2)
  a CDP-1,2-diacyl-sn-glycerol + sn-glycerol 3-phosphate = a 1,2-diacyl-sn-glycero-3-phospho-(1'-sn-glycero-3'-phosphate) + CMP + H(+) [RHEA:12593]

Not placed at a step:
Other members. Genes: SAMN02745136_00020 (A0A1M6JC34)

Pathway: phosphatidylglycerol biosynthesis (phospholipid metabolism) in Anaerocolumna jejuensis DSM 15929.
